L-tryptophan biosynthesis in Sphingomonas aurantiaca

Class: Amino-acid biosynthesis. Proteins placed by automatic annotation (unreviewed entries).

Sub-pathway: L-tryptophan from chorismate
Step 1 of 5: anthranilate synthase (EC 4.1.3.27). Genes: trpE (C8J26_1764, A0A2T5GQ44)
  chorismate + L-glutamine = anthranilate + pyruvate + L-glutamate + H(+) [RHEA:21732]
Step 2 of 5: anthranilate phosphoribosyltransferase (EC 2.4.2.18). Genes: trpD (C8J26_1761, A0A2T5GQ25)
  N-(5-phospho-beta-D-ribosyl)anthranilate + diphosphate = 5-phospho-alpha-D-ribose 1-diphosphate + anthranilate [RHEA:11768]
Step 3 of 5: phosphoribosylanthranilate isomerase (EC 5.3.1.24). Genes: trpF (C8J26_2508, A0A2T5GK07)
  N-(5-phospho-beta-D-ribosyl)anthranilate = 1-(2-carboxyphenylamino)-1-deoxy-D-ribulose 5-phosphate [RHEA:21540]
Step 4 of 5: indole-3-glycerol-phosphate synthase (EC 4.1.1.48). Genes: trpC (C8J26_1760, A0A2T5GQ41)
  1-(2-carboxyphenylamino)-1-deoxy-D-ribulose 5-phosphate + H(+) = (1S,2R)-1-C-(indol-3-yl)glycerol 3-phosphate + CO2 + H2O [RHEA:23476]
Step 5 of 5: tryptophan synthase (EC 4.2.1.20). Genes: trpB (C8J26_2507, A0A2T5GK10), trpA (C8J26_2506, A0A2T5GK13)
  (1S,2R)-1-C-(indol-3-yl)glycerol 3-phosphate + L-serine = D-glyceraldehyde 3-phosphate + L-tryptophan + H2O [RHEA:10532]
